One subsystem of AGORA2 Pseudoalteromonas arctica MelAa3, a genome-scale metabolic model of Pseudoalteromonas arctica MelAa3, version 2.01: 4 reactions and 4 genes.
Reactions are grouped by the subsystem they have in other AGORA2 strains.

- GTP + H2O => 7,8-dihydroneopterin 3-triphosphate(4-) + Formate + H+ in the cytoplasm. GTP Cyclohydrolase I (EC 3.5.4.16), encoded by CXF75_RS11790 or CXF75_RS07880.
- 4a-hydroxytetrahydrobiopterin => 6,7-dihydrobiopterin + H2O in the cytoplasm. Tetrahydrobiopterin-4A-Carbinolamine Dehydratase, encoded by CXF75_RS14350.
- 6,7-dihydrobiopterin + H+ + NADH => NAD+ + 5,6,7,8-tetrahydrobiopterin in the cytoplasm. 6, 7-Dihydropteridine Reductase (EC 1.5.1.34), encoded by CXF75_RS03955.
- 6,7-dihydrobiopterin + H+ + NADPH => NADP+ + 5,6,7,8-tetrahydrobiopterin in the cytoplasm. NADPH:6, 7-Dihydropteridine Oxidoreductase Ec:1.5.1.34, encoded by CXF75_RS03955.

Subsystem: Tetrahydrobiopterin metabolism